A KEGG organism pathway
Organism: Desulfoluna limicola (Prokaryotes > Bacteria > Thermodesulfobacteriota > Desulfoluna)
Genes are placed on KEGG's reference pathway by orthology. The organism may not use every step.

[Reaction sequence 1]
1) Sulfate <=> Adenylyl sulfate. ATP + Sulfate <=> Diphosphate + Adenylyl sulfate (R00529, EC 2.7.7.4). Catalysed by sulfate adenylyltransferase: sat (DSLASN_36280).
2) Adenylyl sulfate <=> Sulfite. AMP + Sulfite + FAD <=> Adenylyl sulfate + FADH2 (R08553, EC 1.8.99.2). Catalysed by adenylylsulfate reductase, subunit A: aprA (DSLASN_36230); adenylylsulfate reductase, subunit B: aspB_2 (DSLASN_36220).
3) Sulfite <=> Protein-trisulfide. Protein-trisulfide + NAD+ + 3 H2O <=> Protein dithiol + Sulfite + NADH + H+ (R00861, EC 1.8.1.22). Catalysed by dissimilatory sulfite reductase alpha subunit: dsvA (DSLASN_37970); dissimilatory sulfite reductase beta subunit: dsvB (DSLASN_37980).
4) Protein-trisulfide <=> Hydrogen sulfide. Hydrogen sulfide + Protein dithiol + 2 p-Benzoquinone <=> Protein-trisulfide + 2 Hydroquinone (R13227, EC 1.8.5.10). Catalysed by [DsrC]-trisulfide reductase subunit M: DSLASN_39790; [DsrC]-trisulfide reductase subunit K: DSLASN_39780; [DsrC]-trisulfide reductase subunit J: DSLASN_39770; [DsrC]-trisulfide reductase subunit O: DSLASN_39760; [DsrC]-trisulfide reductase subunit P: DSLASN_39750.

[Reaction sequence 2]
1) L-Serine => O-Acetyl-L-serine. L-Serine + Acetyl-CoA <=> O-Acetyl-L-serine + CoA (R00586, EC 2.3.1.30). Catalysed by serine O-acetyltransferase: wcaB (DSLASN_08240), DSLASN_42910.
2) O-Acetyl-L-serine + Hydrogen sulfide => L-Cysteine. O-Acetyl-L-serine + Hydrogen sulfide <=> L-Cysteine + Acetate (R00897, EC 2.5.1.47). Catalysed by cysteine synthase: cysK (DSLASN_42900).

[Further reactions]
Adenylyl sulfate => 3'-Phosphoadenylyl sulfate. ATP + Adenylyl sulfate <=> ADP + 3'-Phosphoadenylyl sulfate (R00509, EC 2.7.1.25). Catalysed by adenylylsulfate kinase: cysC (DSLASN_47330).
3'-Phosphoadenylyl sulfate => Adenylyl sulfate. 3'-Phosphoadenylyl sulfate + H2O <=> Adenylyl sulfate + Orthophosphate (R00508, EC 3.1.3.7). Catalysed by bifunctional oligoribonuclease and PAP phosphatase NrnA: DSLASN_36030.
Hydrogen sulfide => Polysulfide. n Hydrogen sulfide + n Quinone <=> Polysulfide + n Hydroquinone (R10152, EC 1.8.5.4). Catalysed by sulfide:quinone oxidoreductase: DSLASN_48290.
L-Homoserine => O-Succinyl-L-homoserine. Succinyl-CoA + L-Homoserine <=> CoA + O-Succinyl-L-homoserine (R01777, EC 2.3.1.46). Catalysed by homoserine O-acetyltransferase/O-succinyltransferase: metX (DSLASN_42940).
Trithionate + HO- + NAD+ + 2 H2O <=> 3 HSO3- + NADH + H+ (R00295, EC 1.8.1.22). Catalysed by dissimilatory sulfite reductase alpha subunit: dsvA; dissimilatory sulfite reductase beta subunit: dsvB.

[Other genes on the map]
DSLASN_20850: nitrate ABC transporter ATP-binding protein [K15555; EC 7.6.2.14]

The pathway described above: Sulfur metabolism - Desulfoluna limicola
KEGG pathway dek00920
Class: Metabolism > Energy metabolism

[Modules complete in this genome]
Cysteine biosynthesis, serine => cysteine (M00021)
Dissimilatory sulfate reduction, sulfate => H2S (M00596)
